Primary bile acid biosynthesis in Podospora anserina (strain S / ATCC MYA-4624 / DSM 980 / FGSC 10383)
Subsystem of Path2Models BMID000000141072, a genome-scale metabolic model of Podospora anserina (strain S / ATCC MYA-4624 / DSM 980 / FGSC 10383). It holds 4 reactions and 2 genes.
The model assigns no subsystems; reactions are grouped by the KEGG pathway of their KEGG reaction, so a group may be only a fragment of its pathway. Arrows are two-way because the pipeline did not curate directions.

1. 3alpha,7alpha-dihydroxy-5beta-cholestanoyl-CoA 25-epimerase (MNXR18350_i), EC 5.1.99.4
   (25R)-3alpha,7alpha-dihydroxy-5beta-cholestan-26-oyl-CoA(4-) ⇌ (25S)-3α,7α-dihydroxy-5β-cholestanoyl-CoA  (intracellular)
   Genes: PODANS_2_10700

2. 3alpha,7alpha,12alpha-trihydroxy-5beta-cholestan-26-oyl-CoA 25-epimerase (MNXR60899_i), EC 5.1.99.4
   (25R)-3alpha,7alpha,12alpha-trihydroxy-5beta-cholestan-26-oyl-CoA(4-) ⇌ (25S)-3α,7α,12α-trihydroxy-5β-cholestanoyl-CoA  (intracellular)
   Genes: PODANS_2_10700

3. 3alpha,7alpha,12alpha-trihydroxy-5beta-cholanoyl-CoA:propanoyl-CoA C-acyltransferase (MNXR4790_i), EC 2.3.1.154, 2.3.1.16, 2.3.1.176
   CoA + 3alpha,7alpha,12alpha-trihydroxy-24-oxo-5beta-cholestan-26-oyl-CoA(4-) ⇌ choloyl-CoA + propionyl-CoA(4-)  (intracellular)
   Genes: PODANS_3_6260

4. Propanoyl-CoA:acetyl-CoA C-acyltransferase (MNXR5419_i), EC 2.3.1.154, 2.3.1.176
   CoA + 3α,7α-dihydroxy-24-oxo-5β-cholestanoyl CoA ⇌ chenodeoxycholoyl-CoA + propionyl-CoA(4-)  (intracellular)
   Genes: PODANS_3_6260